EMBL GEMs Amycolatopsis marina CGMCC 4 3568: Glycine and Serine Metabolism
Organism: Amycolatopsis marina CGMCC 4 3568
10 reactions and 17 genes.
The model file names no subsystems; reactions are grouped by the subsystem or pathway that their identifiers have in BiGG, VMH, KEGG or MetaCyc, so a group may be only a fragment of its pathway.

reaction | equation | compartment | EC | gene rule | PMID
AGTi: Alanine glyoxylate aminotransferase  irreversible | L-Alanine + Glyoxylate <-> Glycine + Pyruvate | cytosol | 2.6.1.44 | WP_091673352.1 | -
GHMT2r: Glycine hydroxymethyltransferase, reversible | L-Serine + 5,6,7,8-Tetrahydrofolate <-> Glycine + H2O + 5,10-Methylenetetrahydrofolate | cytosol | 2.1.2.1 | WP_091669890.1 or WP_091672030.1 | -
DSERDHr: D-serine dehydrogenase | Nicotinamide adenine dinucleotide phosphate + D-Serine <-> 2-Aminomalonate semialdehyde + H+ + Nicotinamide adenine dinucleotide phosphate - reduced | cytosol | - | WP_091671297.1 | -
LSERDHr: L-serine dehydrogenase | Nicotinamide adenine dinucleotide phosphate + L-Serine <-> 2-Aminomalonate semialdehyde + H+ + Nicotinamide adenine dinucleotide phosphate - reduced | cytosol | 1.1.1.276 | WP_091671297.1 | -
GLYCK2: Glycerate kinase | ATP + (R)-Glycerate -> D-Glycerate 2-phosphate + ADP + H+ | cytosol | 2.7.1.31 | WP_091670866.1 | -
PGCD: Phosphoglycerate dehydrogenase | 3-Phospho-D-glycerate + Nicotinamide adenine dinucleotide -> 3-Phosphohydroxypyruvate + H+ + Nicotinamide adenine dinucleotide - reduced | cytosol | 1.1.1.95 | WP_091671960.1 or WP_091672269.1 or WP_091672288.1 or WP_091673045.1 | -
PSERT: Phosphoserine transaminase | 3-Phosphohydroxypyruvate + L-Glutamate -> 2-Oxoglutarate + O-Phospho-L-serine | cytosol | 2.6.1.52 | WP_091678900.1 | -
PSP_L: Phosphoserine phosphatase (L-serine) | H2O + O-Phospho-L-serine -> Phosphate + L-Serine | cytosol | 3.1.3.3 | WP_091671599.1 or WP_091672473.1 | -
SERD_L: L-serine deaminase | L-Serine -> Ammonium + Pyruvate | cytosol | 4.3.1.19 | WP_091677403.1 or WP_091677512.1 or WP_091677963.1 | -
THRD: L-threonine dehydrogenase | Nicotinamide adenine dinucleotide + L-Threonine -> L-2-Amino-3-oxobutanoate + H+ + Nicotinamide adenine dinucleotide - reduced | cytosol | 1.1.1.103 | WP_091672815.1 or WP_091676124.1 | -

Genes: WP_091673352.1, WP_091671297.1, WP_091669890.1, WP_091672030.1, WP_091670866.1, WP_091671960.1, WP_091672269.1, WP_091672288.1, WP_091673045.1, WP_091678900.1, WP_091671599.1, WP_091672473.1, WP_091677403.1, WP_091677512.1, WP_091677963.1, WP_091672815.1, WP_091676124.1